D-alanine biosynthesis in Winogradskyella ouciana

Class: Amino-acid biosynthesis. Proteins placed by automatic annotation (unreviewed entries).

Sub-pathway: D-alanine from L-alanine
Step 1 of 1: alanine racemase (EC 5.1.1.1). Genes: alr (F1003_09275, A0A7K1GDJ9)
  L-alanine = D-alanine [RHEA:20249]
